Pathway: Selenocompound metabolism - Xanthomonas vasicola pv. vasculorum
KEGG pathway xva00450
Organism: Xanthomonas vasicola pv. vasculorum (Prokaryotes > Bacteria > other Gammaproteobacteria > Xanthomonas)
Projected from a reference pathway through KEGG orthologs, so not all of it need apply to this organism.
Class: Metabolism > Metabolism of other amino acids

Reactions
  L-Selenocysteine => L-Alanine + Hydrogen selenide. L-Selenocysteine + Reduced acceptor <=> Hydrogen selenide + L-Alanine + Acceptor (R03599, EC 4.4.1.16). Catalysed by cysteine desulfurase / selenocysteine lyase: C7V42_14995.
  Selenate => Adenylyl selenate. ATP + Selenate <=> Diphosphate + Adenylyl selenate (R04929, EC 2.7.7.4). Catalysed by bifunctional enzyme CysN/CysC: C7V42_17130; sulfate adenylyltransferase subunit 2: C7V42_17135.
  Se-Methyl-L-selenocysteine => Methaneselenol. Se-Methyl-L-selenocysteine + H2O <=> Pyruvate + Ammonia + Methaneselenol (R09366, EC 4.4.1.1). Catalysed by cystathionine gamma-lyase: C7V42_18480.
  L-Selenocysteine => L-Selenocystathionine. O-Phosphorylhomoserine + L-Selenocysteine <=> L-Selenocystathionine + Orthophosphate (R04944, EC 2.5.1.48). Catalysed by cystathionine gamma-synthase: metB (C7V42_15495).
  Selenohomocysteine => L-Selenomethionine. Selenohomocysteine + 5-Methyltetrahydropteroyltri-L-glutamate <=> L-Selenomethionine + Tetrahydropteroyltri-L-glutamate (R09365, EC 2.1.1.13, 2.1.1.14). Catalysed by 5-methyltetrahydrofolate--homocysteine methyltransferase: C7V42_08445; 5-methyltetrahydropteroyltriglutamate--homocysteine methyltransferase: C7V42_01600.
  L-Selenomethionine => Methaneselenol. L-Selenomethionine + H2O <=> Methaneselenol + Ammonia + 2-Oxobutanoate (R04770, EC 4.4.1.1). Catalysed by cystathionine gamma-lyase: C7V42_18480.
  L-Selenomethionine => Selenomethionyl-tRNA(Met). ATP + L-Selenomethionine + tRNA(Met) <=> AMP + Diphosphate + Selenomethionyl-tRNA(Met) (R04773, EC 6.1.1.10). Catalysed by methionyl-tRNA synthetase: C7V42_07540.
  L-Selenocysteine => L-Selenocystathionine. O-Succinyl-L-homoserine + L-Selenocysteine <=> L-Selenocystathionine + Succinate (R04946, EC 2.5.1.48). Catalysed by cystathionine gamma-synthase: metB.
  Selenite => Hydrogen selenide. Hydrogen selenide + 3 NADP+ + 3 H2O <=> Selenite + 3 NADPH + 5 H+ (R03596, EC 1.8.1.9). Catalysed by thioredoxin reductase (NADPH): C7V42_06275, trxB (C7V42_11915).
  Methylselenic acid => Methaneselenol. 2 NADPH + 2 H+ + Methylselenic acid <=> 2 NADP+ + 2 H2O + Methaneselenol (R09372, EC 1.8.1.9). Catalysed by thioredoxin reductase (NADPH): C7V42_06275, trxB.
